development > multitarget > target of rapamycin;development > multitarget > target of rapamycin;cell > cycle;minor CHO metabolism > myo-inositol;protein > postranslational modification
Chlamydomonas reinhardtii, MapMan bin assignment (MapMan 3, JGI v5.5)

Parent bin: development > multitarget > target of rapamycin;development > multitarget > target of rapamycin;cell > cycle;minor CHO metabolism > myo-inositol;protein
Child terms with annotated genes: development > multitarget > target of rapamycin;development > multitarget > target of rapamycin;cell > cycle;minor CHO metabolism > myo-inositol;protein > postranslational modification > kinase (1)

development > multitarget > target of rapamycin;development > multitarget > target of rapamycin;cell > cycle;minor CHO metabolism > myo-inositol;protein > postranslational modification > kinase (1):
CHLRE_13g572050v5
